Organism: Zea mays
Source: MapMan bin assignment (PLAZA 5.0)

Genes assigned to this bin (40):
LOC100191517, LOC100193486, LOC100193808, LOC100194027, LOC100194336, LOC100272620, LOC100272993, LOC100273913, LOC100274482, LOC100279599, LOC100282136, LOC100282963, LOC100283435, LOC100283860, LOC100283939, LOC100284389, LOC100284716, LOC100284930, LOC100285049, LOC100285460, LOC100383369, LOC100384387, LOC100502166, LOC100502458, LOC100857062,
LOC103626227, LOC103626387, LOC103626388, LOC103626389, LOC103629599, LOC103637666, LOC103638100, LOC103639392, LOC103643128, LOC103646132, LOC103647776, LOC103653654, LOC103654916, LOC107275244, Zm00001eb400950

MapMan bin: RNA biosynthesis > transcriptional regulation > Homeobox  transcription factor superfamily > transcription factor (HD-ZIP I/II)
Identifier: 15.5.3.1
Parent bin: RNA biosynthesis > transcriptional regulation > Homeobox  transcription factor superfamily
